Pathway: O-Antigen nucleotide sugar biosynthesis - Thermosynechococcus sichuanensis
KEGG pathway tsq00541
Organism: Thermosynechococcus sichuanensis (Prokaryotes > Bacteria > Cyanobacteriota > Thermosynechococcus)
The steps and any description are KEGG's general ones. This genome's genes are matched to them by orthology.
Only part of this genome's gene assignments is listed here.
Class: Metabolism > Glycan biosynthesis and metabolism

## dTDP-L-Rha biosynthesis, Glc-1P => dTDP-L-Rha (module M00793, complete in this genome)
(1) D-Glucose 1-phosphate => dTDP-glucose. dTTP + D-Glucose 1-phosphate <=> Diphosphate + dTDP-glucose (R02328, EC 2.7.7.24). Catalysed by glucose-1-phosphate thymidylyltransferase: rfbA (D3A95_06825).
(2) dTDP-glucose => dTDP-4-oxo-6-deoxy-D-glucose. dTDP-glucose <=> dTDP-4-oxo-6-deoxy-D-glucose + H2O (R06513, EC 4.2.1.46). Catalysed by dTDP-glucose 4,6-dehydratase: rfbB (D3A95_06830).
(3) dTDP-4-oxo-6-deoxy-D-glucose <=> dTDP-4-dehydro-beta-L-rhamnose (R06514, EC 5.1.3.13). Catalysed by dTDP-4-dehydrorhamnose 3,5-epimerase: rfbC (D3A95_06820).
(4) dTDP-4-dehydro-beta-L-rhamnose => dTDP-L-rhamnose. dTDP-L-rhamnose + NADP+ <=> dTDP-4-dehydro-beta-L-rhamnose + NADPH + H+ (R02777, EC 1.1.1.133). Catalysed by dTDP-4-dehydrorhamnose reductase: rfbD (D3A95_04390).

## GDP-L-Fuc biosynthesis, GDP-Man => GDP-L-Fuc (module M01016, complete in this genome)
(1) GDP-mannose => GDP-4-dehydro-6-deoxy-D-mannose. GDP-mannose <=> GDP-4-dehydro-6-deoxy-D-mannose + H2O (R00888, EC 4.2.1.47). Catalysed by GDPmannose 4,6-dehydratase: gmd (D3A95_02035).
(2) GDP-4-dehydro-6-deoxy-D-mannose => GDP-L-fucose. GDP-L-fucose + NADP+ <=> GDP-4-dehydro-6-deoxy-D-mannose + NADPH + H+ (R05692, EC 1.1.1.271). Catalysed by GDP-L-fucose synthase: D3A95_02040.

## UDP-GalNAcA biosynthesis, UDP-GlcNAc => UDP-GalNAcA (module M01036, partly present)
(1) UDP-N-acetyl-alpha-D-glucosamine => UDP-N-acetyl-2-amino-2-deoxy-D-glucuronate. UDP-N-acetyl-alpha-D-glucosamine + 2 NAD+ + H2O <=> UDP-N-acetyl-2-amino-2-deoxy-D-glucuronate + 2 NADH + 2 H+ (R00421, EC 1.1.1.136). Catalysed by UDP-N-acetyl-D-glucosamine/UDP-N-acetyl-D-galactosamine dehydrogenase: tviB (D3A95_12900).
(2) UDP-N-acetyl-2-amino-2-deoxy-D-glucuronate <=> UDP-N-acetyl-D-galactosaminuronic acid. Reaction R08706.
(3) From the substrate of step 1: UDP-N-acetyl-alpha-D-glucosamine => UDP-N-acetyl-D-galactosamine. Reaction R00418.
(4) UDP-N-acetyl-D-galactosamine => UDP-N-acetyl-D-galactosaminuronic acid. UDP-N-acetyl-D-galactosamine + 2 NAD+ + H2O <=> UDP-N-acetyl-D-galactosaminuronic acid + 2 NADH + 2 H+ (R06894, EC 1.1.1.-). Catalysed by UDP-N-acetyl-D-glucosamine/UDP-N-acetyl-D-galactosamine dehydrogenase: tviB.

## Further reactions
* UDP-N-acetyl-alpha-D-glucosamine => UDP-2-acetamido-2,6-dideoxy-beta-L-arabino-hexos-4-ulose. UDP-N-acetyl-alpha-D-glucosamine <=> UDP-2-acetamido-2,6-dideoxy-beta-L-arabino-hexos-4-ulose + H2O (R09697, EC 4.2.1.115). Catalysed by UDP-N-acetylglucosamine 4,6-dehydratase: pseB (D3A95_04950).
* UDP-4-amino-4,6-dideoxy-N-acetyl-beta-L-altrosamine => UDP-2,4-bis(acetamido)-2,4,6-trideoxy-beta-L-altropyranose. UDP-4-amino-4,6-dideoxy-N-acetyl-beta-L-altrosamine + Acetyl-CoA <=> UDP-2,4-bis(acetamido)-2,4,6-trideoxy-beta-L-altropyranose + CoA (R09842, EC 2.3.1.202). Catalysed by UDP-4-amino-4,6-dideoxy-N-acetyl-beta-L-altrosamine N-acetyltransferase: pseH (D3A95_13210).
* D-glycero-beta-D-manno-Heptose 7-phosphate => D-glycero-beta-D-manno-Heptose 1,7-bisphosphate. ATP + D-glycero-beta-D-manno-Heptose 7-phosphate <=> ADP + D-glycero-beta-D-manno-Heptose 1,7-bisphosphate (R05646, EC 2.7.1.167). Catalysed by D-glycero-beta-D-manno-heptose-7-phosphate kinase: rfaE1 (D3A95_10360).
* D-glycero-beta-D-manno-Heptose 1-phosphate => ADP-D-glycero-beta-D-manno-heptose. ATP + D-glycero-beta-D-manno-Heptose 1-phosphate <=> Diphosphate + ADP-D-glycero-beta-D-manno-heptose (R05644, EC 2.7.7.70). Catalysed by D-glycero-beta-D-manno-heptose 1-phosphate adenylyltransferase: rfaE2 (D3A95_06240).
* UDP-N-acetyl-alpha-D-glucosamine <=> UDP-N-acetyl-D-mannosamine (R00420, EC 5.1.3.14). Catalysed by UDP-N-acetylglucosamine 2-epimerase (non-hydrolysing): wecB (D3A95_08060).
* D-Mannose 1-phosphate <=> GDP-mannose. GTP + D-Mannose 1-phosphate <=> Diphosphate + GDP-mannose (R00885, EC 2.7.7.13). Catalysed by mannose-1-phosphate guanylyltransferase / mannose-6-phosphate isomerase: D3A95_09460.
* N-Acetyl-alpha-D-glucosamine 1-phosphate => UDP-N-acetyl-alpha-D-glucosamine. UTP + N-Acetyl-alpha-D-glucosamine 1-phosphate <=> Diphosphate + UDP-N-acetyl-alpha-D-glucosamine (R00416, EC 2.7.7.23). Catalysed by bifunctional UDP-N-acetylglucosamine pyrophosphorylase / glucosamine-1-phosphate N-acetyltransferase: glmU (D3A95_09065).

## Modules complete in this genome
* dTDP-L-Rha biosynthesis, Glc-1P => dTDP-L-Rha (M00793)
* GDP-L-Fuc biosynthesis, GDP-Man => GDP-L-Fuc (M01016)
